Glycogen biosynthesis in Pedobacter cryotolerans

Class: Glycan biosynthesis. Proteins placed by automatic annotation (unreviewed entries).

Member: starch synthase (EC 2.4.1.21). Genes: glgA (FA045_08025, A0A4U1C6Y1)
  [(1->4)-alpha-D-glucosyl](n) + ADP-alpha-D-glucose = [(1->4)-alpha-D-glucosyl](n+1) + ADP + H(+) [RHEA:18189]
Other members. Genes: glgB (FA045_13470, A0A4V6WMY2)
